TRNA-queuosine biosynthesis in Nesterenkonia sphaerica

Class: tRNA modification. Proteins placed by automatic annotation (unreviewed entries).

Member: tRNA-guanosine(34) preQ1 transglycosylase (EC 2.4.2.29). Genes: tgt (FEF27_10915, A0A5R9A5A3)
  7-aminomethyl-7-carbaguanine + guanosine(34) in tRNA = 7-aminomethyl-7-carbaguanosine(34) in tRNA + guanine [RHEA:24104]
